# Alanine, aspartate and glutamate metabolism - Citrobacter koseri
KEGG pathway cko00250
Organism: Citrobacter koseri (Prokaryotes > Bacteria > Enterobacteria > Citrobacter)
Genes are placed on KEGG's reference pathway by orthology. The organism may not use every step.
Class: Metabolism > Amino acid metabolism

GABA (gamma-Aminobutyrate) shunt (module M00027, partly present)
(1) L-Glutamate => 4-Aminobutanoate. Reaction R00261. No gene is listed for this step.
(2) 4-Aminobutanoate <=> Succinate semialdehyde. 4-Aminobutanoate + 2-Oxoglutarate <=> Succinate semialdehyde + L-Glutamate (R01648, EC 2.6.1.19). Catalysed by 4-aminobutyrate aminotransferase: CKO_04884; 4-aminobutyrate aminotransferase / (S)-3-amino-2-methylpropionate transaminase / 5-aminovalerate transaminase: CKO_04009.
(3) Succinate semialdehyde => Succinate. Succinate semialdehyde + NAD+ + H2O <=> Succinate + NADH + H+ (R00713, EC 1.2.1.16, 1.2.1.24). Catalysed by succinate-semialdehyde dehydrogenase / glutarate-semialdehyde dehydrogenase: CKO_04008, CKO_04646; succinate-semialdehyde dehydrogenase: CKO_01545. Alternatively: Succinate semialdehyde + NADP+ + H2O <=> Succinate + NADPH + H+ (R00714, EC 1.2.1.16, 1.2.1.79). Catalysed by succinate-semialdehyde dehydrogenase / glutarate-semialdehyde dehydrogenase: CKO_04008, CKO_04646; succinate-semialdehyde dehydrogenase: CKO_01545.

Further reactions
- L-Glutamate <=> Ammonia + 2-Oxoglutarate. L-Glutamate + NADP+ + H2O <=> 2-Oxoglutarate + Ammonia + NADPH + H+ (R00248, EC 1.4.1.13, 1.4.1.4). Catalysed by glutamate dehydrogenase (NADP+): CKO_01789; glutamate synthase (NADPH) large chain: CKO_04620; glutamate synthase (NADPH) small chain: CKO_04622.
- L-Glutamine + 2-Oxoglutarate => L-Glutamate. 2 L-Glutamate + NADP+ <=> L-Glutamine + 2-Oxoglutarate + NADPH + H+ (R00114, EC 1.4.1.13). Catalysed by glutamate synthase (NADPH) large chain: CKO_04620; glutamate synthase (NADPH) small chain: CKO_04622.
- L-Glutamate => L-Glutamine. ATP + L-Glutamate + Ammonia <=> ADP + Orthophosphate + L-Glutamine (R00253, EC 6.3.1.2). Catalysed by glutamine synthetase: CKO_03140.
- L-Glutamine => Ammonia + L-Glutamate. L-Glutamine + H2O <=> L-Glutamate + Ammonia (R00256, EC 3.5.1.2, 6.3.5.5). Catalysed by glutaminase: CKO_01543; carbamoyl-phosphate synthase large subunit: CKO_03350; carbamoyl-phosphate synthase small subunit: CKO_03351.
- L-Glutamine => Carbamoyl phosphate. 2 ATP + L-Glutamine + HCO3- + H2O <=> 2 ADP + Orthophosphate + L-Glutamate + Carbamoyl phosphate (R00575, EC 6.3.5.5). Catalysed by carbamoyl-phosphate synthase large subunit: CKO_03350; carbamoyl-phosphate synthase small subunit: CKO_03351.
- 2-Oxoglutaramate => 2-Oxoglutarate. 2-Oxoglutaramate + H2O <=> 2-Oxoglutarate + Ammonia (R00269, EC 3.5.1.3). Catalysed by omega-amidase: CKO_02966.
- L-Glutamine => D-Glucosamine 6-phosphate. L-Glutamine + D-Fructose 6-phosphate <=> L-Glutamate + D-Glucosamine 6-phosphate (R00768, EC 2.6.1.16). Catalysed by glutamine---fructose-6-phosphate transaminase (isomerizing): CKO_00066.
- L-Glutamine => 5-Phosphoribosylamine. 5-Phosphoribosylamine + Diphosphate + L-Glutamate <=> L-Glutamine + 5-Phospho-alpha-D-ribose 1-diphosphate + H2O (R01072, EC 2.4.2.14). Catalysed by amidophosphoribosyltransferase: CKO_00474.
- (S)-1-Pyrroline-5-carboxylate <=> L-Glutamate. (S)-1-Pyrroline-5-carboxylate + NAD+ + 2 H2O <=> L-Glutamate + NADH + H+ (R00707, EC 1.2.1.88). Catalysed by RHH-type transcriptional regulator, proline utilization regulon repressor / proline dehydrogenase / delta 1-pyrroline-5-carboxylate dehydrogenase: CKO_02042.
- (S)-1-Pyrroline-5-carboxylate <=> L-Glutamate. (S)-1-Pyrroline-5-carboxylate + NADP+ + 2 H2O <=> L-Glutamate + NADPH + H+ (R00708, EC 1.2.1.88). Catalysed by RHH-type transcriptional regulator, proline utilization regulon repressor / proline dehydrogenase / delta 1-pyrroline-5-carboxylate dehydrogenase: CKO_02042.
- L-Alanine <=> Pyruvate. L-Alanine + 2-Oxoglutarate <=> Pyruvate + L-Glutamate (R00258, EC 2.6.1.2). Catalysed by alanine-synthesizing transaminase: CKO_00505.
- 2-Oxosuccinamate => Oxaloacetate. 2-Oxosuccinamate + H2O <=> Oxaloacetate + Ammonia (R00348, EC 3.5.1.3). Catalysed by omega-amidase: CKO_02966.
- L-Aspartate <=> Oxaloacetate. L-Aspartate + 2-Oxoglutarate <=> Oxaloacetate + L-Glutamate (R00355, EC 2.6.1.1). Catalysed by aspartate aminotransferase: CKO_02139.
- L-Aspartate => Oxaloacetate. L-Aspartate + H2O + Oxygen <=> Oxaloacetate + Ammonia + Hydrogen peroxide (R00357, EC 1.4.3.16). Catalysed by L-aspartate oxidase: CKO_00208.
- L-Aspartate => L-Asparagine. ATP + L-Aspartate + Ammonia <=> AMP + Diphosphate + L-Asparagine (R00483, EC 6.3.1.1). Catalysed by aspartate--ammonia ligase: CKO_00084.
- L-Asparagine => L-Aspartate. L-Asparagine + H2O <=> L-Aspartate + Ammonia (R00485, EC 3.5.1.1). Catalysed by L-asparaginase: CKO_01796, CKO_04332; L-asparaginase / beta-aspartyl-peptidase: CKO_02281.
- L-Aspartate => Fumarate. L-Aspartate <=> Fumarate + Ammonia (R00490, EC 4.3.1.1). Catalysed by aspartate ammonia-lyase: CKO_03696.
- L-Aspartate <=> D-Aspartate (R00491, EC 5.1.1.13). Catalysed by aspartate racemase: CKO_02076.
- L-Aspartate <=> L-Asparagine. ATP + L-Aspartate + L-Glutamine + H2O <=> AMP + Diphosphate + L-Asparagine + L-Glutamate (R00578, EC 6.3.5.4). Catalysed by asparagine synthase (glutamine-hydrolysing): CKO_02490.
- L-Aspartate => N6-(1,2-Dicarboxyethyl)-AMP. GTP + IMP + L-Aspartate <=> GDP + Orthophosphate + N6-(1,2-Dicarboxyethyl)-AMP (R01135, EC 6.3.4.4). Catalysed by adenylosuccinate synthase: CKO_03657.
- N6-(1,2-Dicarboxyethyl)-AMP => Fumarate. N6-(1,2-Dicarboxyethyl)-AMP <=> Fumarate + AMP (R01083, EC 4.3.2.2). Catalysed by adenylosuccinate lyase: CKO_01840.
- L-Aspartate => N-Carbamoyl-L-aspartate. Carbamoyl phosphate + L-Aspartate <=> Orthophosphate + N-Carbamoyl-L-aspartate (R01397, EC 2.1.3.2). Catalysed by aspartate carbamoyltransferase catalytic subunit: CKO_03562; aspartate carbamoyltransferase regulatory subunit: CKO_03563.
- L-Aspartate => N-(L-Arginino)succinate. ATP + L-Citrulline + L-Aspartate <=> AMP + Diphosphate + N-(L-Arginino)succinate (R01954, EC 6.3.4.5). Catalysed by argininosuccinate synthase: CKO_04574.
- N-(L-Arginino)succinate => Fumarate. N-(L-Arginino)succinate <=> Fumarate + L-Arginine (R01086, EC 4.3.2.1). Catalysed by argininosuccinate lyase: CKO_03034.
